AMP biosynthesis via de novo pathway in Pediococcus acidilactici DSM 20284

Class: Purine metabolism. Proteins placed by automatic annotation (unreviewed entries).

Sub-pathway: AMP from IMP
Step 1 of 2: adenylosuccinate synthase (EC 6.3.4.4). Genes: purA (HMPREF0623_0682, E0NFS7)
  IMP + L-aspartate + GTP = N(6)-(1,2-dicarboxyethyl)-AMP + GDP + phosphate + 2 H(+) [RHEA:15753]
Step 2 of 2: adenylosuccinate lyase (EC 4.3.2.2). Genes: purB (HMPREF0623_0681, E0NFS6)
  (2S)-2-[5-amino-1-(5-phospho-beta-D-ribosyl)imidazole-4-carboxamido]succinate = 5-amino-1-(5-phospho-beta-D-ribosyl)imidazole-4-carboxamide + fumarate [RHEA:23920]
  N(6)-(1,2-dicarboxyethyl)-AMP = fumarate + AMP [RHEA:16853]
